L-arginine biosynthesis in Selenomonas sputigena ATCC 35185

Class: Amino-acid biosynthesis. Proteins placed by automatic annotation (unreviewed entries).

Sub-pathway: N(2)-acetyl-L-ornithine from L-glutamate
Step 1 of 4: amino-acid N-acetyltransferase (EC 2.3.1.1); glutamate N-acetyltransferase (EC 2.3.1.35). Genes: argJ (Selsp_1030, C9LRW2)
  L-glutamate + acetyl-CoA = N-acetyl-L-glutamate + CoA + H(+) [RHEA:24292]
  N(2)-acetyl-L-ornithine + L-glutamate = N-acetyl-L-glutamate + L-ornithine [RHEA:15349]
Step 2 of 4: acetylglutamate kinase (EC 2.7.2.8). Genes: argB (Selsp_1031, C9LRW1)
  N-acetyl-L-glutamate + ATP = N-acetyl-L-glutamyl 5-phosphate + ADP [RHEA:14629]
Step 3 of 4: N-acetyl-gamma-glutamyl-phosphate reductase (EC 1.2.1.38). Genes: argC (Selsp_1029, C9LRW3)
  N-acetyl-L-glutamate 5-semialdehyde + phosphate + NADP(+) = N-acetyl-L-glutamyl 5-phosphate + NADPH + H(+) [RHEA:21588]
Step 4 of 4: acetylornithine transaminase (EC 2.6.1.11). Genes: argD (Selsp_1032, F4F0P3)
  N(2)-acetyl-L-ornithine + 2-oxoglutarate = N-acetyl-L-glutamate 5-semialdehyde + L-glutamate [RHEA:18049]

Sub-pathway: carbamoyl phosphate from bicarbonate
Step 1 of 1: carbamoyl-phosphate synthase (glutamine-hydrolyzing) (EC 6.3.5.5). Genes: carA (Selsp_0950, C9LS46)
  hydrogencarbonate + L-glutamine + 2 ATP + H2O = carbamoyl phosphate + L-glutamate + 2 ADP + phosphate + 2 H(+) [RHEA:18633]
  L-glutamine + H2O = L-glutamate + NH4(+) [RHEA:15889]
Step 1 of 1: carbamoyl-phosphate synthase (glutamine-hydrolyzing) (EC 6.3.5.5); carbamoyl-phosphate synthase (ammonia) (EC 6.3.4.16). Genes: carB (Selsp_0951, C9LS45)
  hydrogencarbonate + L-glutamine + 2 ATP + H2O = carbamoyl phosphate + L-glutamate + 2 ADP + phosphate + 2 H(+) [RHEA:18633]
  hydrogencarbonate + NH4(+) + 2 ATP = carbamoyl phosphate + 2 ADP + phosphate + 2 H(+) [RHEA:18029]

Sub-pathway: L-arginine from L-ornithine and carbamoyl phosphate
Step 2 of 3: argininosuccinate synthase (EC 6.3.4.5). Genes: argG (Selsp_1034, C9LRV8)
  L-citrulline + L-aspartate + ATP = 2-(N(omega)-L-arginino)succinate + AMP + diphosphate + H(+) [RHEA:10932]
Step 3 of 3: argininosuccinate lyase (EC 4.3.2.1). Genes: argH (Selsp_1035, C9LRV7)
  2-(N(omega)-L-arginino)succinate = fumarate + L-arginine [RHEA:24020]

Not placed at a step:
Other members. Genes: argR (Selsp_1075, C9LUN6)
